DUMP biosynthesis in Mycobacterium haemophilum

Class: Pyrimidine metabolism. Proteins placed by automatic annotation (unreviewed entries).

Sub-pathway: dUMP from dCTP
Step 1 of 1: dCTP deaminase (dUMP-forming) (EC 3.5.4.30). Genes: dcd (ABH38_19550, A0A0I9U864)
  dCTP + 2 H2O = dUMP + NH4(+) + diphosphate [RHEA:19205]

Sub-pathway: dUMP from dCTP (dUTP route)
Step 2 of 2: dUTP diphosphatase (EC 3.6.1.23). Genes: dut (ABH38_14005, A0A0I9V3E1)
  dUTP + H2O = dUMP + diphosphate + H(+) [RHEA:10248]
